Organism: Larkinella punicea. Proteins placed by automatic annotation (unreviewed entries).

Sub-pathway: UDP from UMP (UMPK route)
Step 1 of 1: UMP kinase (EC 2.7.4.22). Genes: pyrH (DUE52_10580, A0A368JQ29)
  UMP + ATP = UDP + ADP [RHEA:24400]

Sub-pathway: CTP from UDP
Step 2 of 2: CTP synthase (glutamine hydrolyzing) (EC 6.3.4.2). Genes: pyrG (DUE52_04170, A0A368JT28)
  UTP + L-glutamine + ATP + H2O = CTP + L-glutamate + ADP + phosphate + 2 H(+) [RHEA:26426]
  L-glutamine + H2O = L-glutamate + NH4(+) [RHEA:15889]
  UTP + NH4(+) + ATP = CTP + ADP + phosphate + 2 H(+) [RHEA:16597]

Pathway: CTP biosynthesis via de novo pathway (pyrimidine metabolism) in Larkinella punicea.
